A KEGG organism pathway
Organism: Malania oleifera (Eukaryotes > Plants > Eudicots > Ximeniaceae)
The steps and any description are KEGG's general ones. This genome's genes are matched to them by orthology.

Reaction sequence 1
1. Phosphoenolpyruvate => Oxaloacetate. Orthophosphate + Oxaloacetate <=> H2O + Phosphoenolpyruvate + CO2 (R00345, EC 4.1.1.31). Catalysed by phosphoenolpyruvate carboxylase: 131146517, 131147704, 131154103.
2. Oxaloacetate <=> (S)-Malate. (S)-Malate + NADP+ <=> Oxaloacetate + NADPH + H+ (R00343, EC 1.1.1.82). Catalysed by malate dehydrogenase (NADP+): 131165452.
3. (S)-Malate <=> Pyruvate + CO2. (S)-Malate + NADP+ <=> Pyruvate + CO2 + NADPH + H+ (R00216, EC 1.1.1.40). Catalysed by malate dehydrogenase (oxaloacetate-decarboxylating)(NADP+): 131152409, 131158350, 131163772.
4. Pyruvate <=> Phosphoenolpyruvate. ATP + Pyruvate + Orthophosphate <=> AMP + Phosphoenolpyruvate + Diphosphate (R00206, EC 2.7.9.1). Catalysed by pyruvate, orthophosphate dikinase: 131150448.

Reaction sequence 2
1. Pyruvate + Thiamin diphosphate => 2-(alpha-Hydroxyethyl)thiamine diphosphate. Pyruvate + Thiamin diphosphate <=> 2-(alpha-Hydroxyethyl)thiamine diphosphate + CO2 (R00014, EC 1.2.4.1). Catalysed by pyruvate dehydrogenase E1 component subunit alpha: 131144135, 131147829; pyruvate dehydrogenase E1 component subunit beta: 131144811, 131158861.
2. 2-(alpha-Hydroxyethyl)thiamine diphosphate + Enzyme N6-(lipoyl)lysine <=> [Dihydrolipoyllysine-residue acetyltransferase] S-acetyldihydrolipoyllysine + Thiamin diphosphate (R03270, EC 1.2.4.1). Catalysed by pyruvate dehydrogenase E1 component subunit alpha: 131144135, 131147829; pyruvate dehydrogenase E1 component subunit beta: 131144811, 131158861.
3. [Dihydrolipoyllysine-residue acetyltransferase] S-acetyldihydrolipoyllysine <=> Acetyl-CoA + Enzyme N6-(dihydrolipoyl)lysine. Acetyl-CoA + Enzyme N6-(dihydrolipoyl)lysine <=> CoA + [Dihydrolipoyllysine-residue acetyltransferase] S-acetyldihydrolipoyllysine (R02569, EC 2.3.1.12). Catalysed by pyruvate dehydrogenase E2 component (dihydrolipoyllysine-residue acetyltransferase): 131154519, 131161508, 131164954, 131165591.
  Alternative to steps 1-3: Pyruvate => Acetyl-CoA. Pyruvate + CoA + NAD+ <=> Acetyl-CoA + CO2 + NADH + H+ (R00209, EC 1.2.1.104). Catalysed by pyruvate dehydrogenase E1 component subunit alpha: 131144135, 131147829; pyruvate dehydrogenase E1 component subunit beta: 131144811, 131158861; dihydrolipoyl dehydrogenase: 131151366, 131151702; pyruvate dehydrogenase E2 component (dihydrolipoyllysine-residue acetyltransferase): 131154519, 131161508, 131164954, 131165591.
4. Enzyme N6-(dihydrolipoyl)lysine <=> Enzyme N6-(lipoyl)lysine. Enzyme N6-(dihydrolipoyl)lysine + NAD+ <=> Enzyme N6-(lipoyl)lysine + NADH + H+ (R07618, EC 1.8.1.4). Catalysed by dihydrolipoyl dehydrogenase: 131151366, 131151702.

Further reactions
  Oxaloacetate <=> (S)-Malate. (S)-Malate + NAD+ <=> Oxaloacetate + NADH + H+ (R00342, EC 1.1.1.37). Catalysed by malate dehydrogenase: 131150688, 131156426; malate dehydrogenase: 131145125, 131146692, 131160610, 131165108.
  Phosphoenolpyruvate => Pyruvate. ATP + Pyruvate <=> ADP + Phosphoenolpyruvate (R00200, EC 2.7.1.40). Catalysed by pyruvate kinase: 131145406, 131145437, 131147790, 131151813, 131153319, 131154052, 131163890, 131165596, 131167630, 131167999.
  Acetyl phosphate => Acetate. Acetyl phosphate + H2O <=> Acetate + Orthophosphate (R00317, EC 3.6.1.7). Catalysed by acylphosphatase: 131168305.
  Acetate <=> Acetyl adenylate. ATP + Acetate <=> Diphosphate + Acetyl adenylate (R00316, EC 6.2.1.1). Catalysed by acetyl-CoA synthetase: 131167891; acetate/butyrate---CoA ligase: 131151066.
  Acetyl adenylate <=> Acetyl-CoA. Acetyl adenylate + CoA <=> AMP + Acetyl-CoA (R00236, EC 6.2.1.1). Catalysed by acetyl-CoA synthetase: 131167891; acetate/butyrate---CoA ligase: 131151066.
  Acetyl-CoA => Acetoacetyl-CoA. 2 Acetyl-CoA <=> CoA + Acetoacetyl-CoA (R00238, EC 2.3.1.9). Catalysed by acetyl-CoA C-acetyltransferase: 131148836, 131153153.
  Acetyl-CoA => (S)-Malate. (S)-Malate + CoA <=> Acetyl-CoA + H2O + Glyoxylate (R00472, EC 2.3.3.9). Catalysed by malate synthase: 131159453.
  (S)-Malate <=> Pyruvate. (S)-Malate + NAD+ <=> Pyruvate + CO2 + NADH + H+ (R00214, EC 1.1.1.39). Catalysed by malate dehydrogenase (decarboxylating): 131165368, 131165901.
  Acetyl-CoA => Malonyl-CoA. ATP + Acetyl-CoA + HCO3- <=> ADP + Orthophosphate + Malonyl-CoA (R00742, EC 6.4.1.2). Catalysed by acetyl-CoA carboxylase, biotin carboxylase subunit: 131165989; acetyl-CoA carboxylase carboxyl transferase subunit alpha: 131143526; acetyl-CoA carboxylase carboxyl transferase subunit beta: 131152764; acetyl-CoA carboxylase biotin carboxyl carrier protein: 131152973, 131153986; acetyl-CoA carboxylase / biotin carboxylase 1: 131161995.
  Acetyl-CoA => alpha-Isopropylmalate. alpha-Isopropylmalate + CoA <=> Acetyl-CoA + 3-Methyl-2-oxobutanoic acid + H2O (R01213, EC 2.3.3.13). Catalysed by 2-isopropylmalate synthase: 131151892, 131159539.
  (R)-Lactate => Pyruvate. (R)-Lactate + 2 Ferricytochrome c <=> Pyruvate + 2 Ferrocytochrome c + 2 H+ (R00197, EC 1.1.2.4). Catalysed by D-lactate dehydrogenase (cytochrome): 131167121.
  Oxaloacetate <=> Phosphoenolpyruvate. ATP + Oxaloacetate <=> ADP + Phosphoenolpyruvate + CO2 (R00341, EC 4.1.1.49). Catalysed by phosphoenolpyruvate carboxykinase (ATP): 131150577, 131161472.
  Phosphoenolpyruvate => Pyruvate. Nucleoside triphosphate + Pyruvate <=> NDP + Phosphoenolpyruvate (R02320, EC 2.7.1.40). Catalysed by pyruvate kinase: 131145406, 131145437, 131147790, 131151813, 131153319, 131154052, 131163890, 131165596, 131167630, 131167999.
  (S)-Malate <=> Fumarate. (S)-Malate <=> Fumarate + H2O (R01082, EC 4.2.1.2). Catalysed by fumarate hydratase, class II: 131155266.
  (S)-Lactate <=> Pyruvate. (S)-Lactate + NAD+ <=> Pyruvate + NADH + H+ (R00703, EC 1.1.1.27). Catalysed by L-lactate dehydrogenase: 131164517, 131166040, 131166621.
  Ethanol <=> Acetaldehyde. Ethanol + NADP+ <=> Acetaldehyde + NADPH + H+ (R00746, EC 1.1.1.2). Catalysed by alcohol dehydrogenase (NADP+): 131153518, 131159856, 131159858, 131168399.
  Acetaldehyde <=> Acetate. Acetaldehyde + NAD+ + H2O <=> Acetate + NADH + H+ (R00710, EC 1.2.1.3). Catalysed by aldehyde dehydrogenase (NAD+): 131144348, 131145464, 131147861, 131148976, 131160208, 131161962, 131164840, 131168043.
  Ethanol <=> Acetaldehyde. Ethanol + NAD+ <=> Acetaldehyde + NADH + H+ (R00754, EC 1.1.1.1). Catalysed by alcohol dehydrogenase: 131157837; S-(hydroxymethyl)glutathione dehydrogenase / alcohol dehydrogenase: 131155154, 131162007, 131162163, 131162165, 131162166, 131162167; alcohol dehydrogenase class-P: 131155534, 131155536, 131159631, 131161317, 131161325, 131161327.
  (R)-S-Lactoylglutathione => (R)-Lactate. (R)-S-Lactoylglutathione + H2O <=> Glutathione + (R)-Lactate (R01736, EC 3.1.2.6). Catalysed by hydroxyacylglutathione hydrolase: 131150960.
  Methylglyoxal => (R)-Lactate. (R)-Lactate <=> Methylglyoxal + H2O (R09796, EC 4.2.1.130). Catalysed by D-lactate dehydratase: 131160321, 131163686.
  (R)-S-Lactoylglutathione <=> Methylglyoxal. (R)-S-Lactoylglutathione <=> Glutathione + Methylglyoxal (R02530, EC 4.4.1.5). Catalysed by lactoylglutathione lyase: 131148659, 131152098, 131152777, 131152779, 131157081.

Compounds on the reference map, across all species
Pyruvate; Acetyl-CoA; Acetate; Oxaloacetate; Succinate; Formate; Thiamin diphosphate; Phosphoenolpyruvate; Malonyl-CoA; Acetaldehyde; Fumarate; (S)-Malate; (S)-Lactate; Acetyl phosphate; (R)-Lactate; Acetoacetyl-CoA; (S)-Lactaldehyde; Ethanol; Methylglyoxal; (R)-Lactaldehyde; (R)-2-Hydroxybutane-1,2,4-tricarboxylate; (R)-2-Ethylmalate; alpha-Isopropylmalate; Acetylenedicarboxylate; (R)-S-Lactoylglutathione; 2-Hydroxyethylenedicarboxylate; 2-(alpha-Hydroxyethyl)thiamine diphosphate; Acetyl adenylate; 2-Propylmalate; Enzyme N6-(lipoyl)lysine; Enzyme N6-(dihydrolipoyl)lysine; [Dihydrolipoyllysine-residue acetyltransferase] S-acetyldihydrolipoyllysine

The pathway described above: Pyruvate metabolism - Malania oleifera
KEGG pathway mof00620
Class: Metabolism > Carbohydrate metabolism

Modules complete in this genome
  C4-dicarboxylic acid cycle, NADP - malic enzyme type (M00172)
  CAM (Crassulacean acid metabolism), dark (M00168)
  Pyruvate oxidation, pyruvate => acetyl-CoA (M00307)
  CAM (Crassulacean acid metabolism), light (M00169)

Related pathways
  Glycolysis / Gluconeogenesis; Citrate cycle (TCA cycle); Fatty acid biosynthesis; Alanine, aspartate and glutamate metabolism; Glycine, serine and threonine metabolism; Valine, leucine and isoleucine biosynthesis; Lysine biosynthesis; Glyoxylate and dicarboxylate metabolism; Propanoate metabolism; Butanoate metabolism; Nicotinate and nicotinamide metabolism
